1-deoxy-D-xylulose 5-phosphate biosynthesis in Taibaiella chishuiensis

Class: Metabolic intermediate biosynthesis. Proteins placed by automatic annotation (unreviewed entries).

Sub-pathway: 1-deoxy-D-xylulose 5-phosphate from D-glyceraldehyde 3-phosphate and pyruvate
Step 1 of 1: 1-deoxy-D-xylulose-5-phosphate synthase (EC 2.2.1.7). Genes: dxs (B0I18_102481, A0A2P8D8M0), dxs (B0I18_101640, A0A2P8DBA0)
  D-glyceraldehyde 3-phosphate + pyruvate + H(+) = 1-deoxy-D-xylulose 5-phosphate + CO2 [RHEA:12605]
